Organism: Arabidopsis thaliana Ler
Source: LerCyc enzyme list, placed on PMN pathways by enzyme name (computationally predicted pathway/genome database)

Steps:
1. H2O + L-arginine => urea + L-ornithine (EC 3.5.3.1)
   enzyme: arginase, encoded by GENE-AXX17_AT4G10060, GENE-AXX17_AT4G10120
2. L-ornithine + H+ => putrescine + CO2 (EC 4.1.1.17)
   no enzyme is linked to this step in the database

Genes (2): GENE-AXX17_AT4G10060, GENE-AXX17_AT4G10120

The pathway described above is: putrescine biosynthesis III

Identifier: PWY-46
Synonyms: ODC pathway
Pathway class: Putrescine Biosynthesis
Part of: superpathway of polyamine biosynthesis II
Linked pathways: putrescine -> spermidine biosynthesis I
Evidence in the reference record: experimental

Summary (from the reference record of this pathway):
General Backround The polyamines (the most common of which are putrescine, spermidine, and spermine) are a group of positively charged organic polycations that are involved in many biological processes, including binding to nucleic acids, stabilizing membranes, and stimulating several enzymes [PMID 3157043, 4873311, 1409623, 2185470]. While it is clear that polyamines are essential for normal cell growth, we still do not fully understand their specific molecular functions in vivo [PMID 3157043]. putrescine and spermidine are found in all life forms, and spermine is found mostly in eukaryotes. putrescine can be formed either directly from L-ornithine by ornithine decarboxylase (ODC) (see putrescine biosynthesis III) or indirectly from L-arginine by arginine decarboxylase (ADC) (see putrescine biosynthesis I and putrescine biosynthesis II). While the ODC pathway was considered the only mammalian pathway for polyamine biosynthesis, recently the presence of the ADC pathway in mammals has been demonstrated [PMID 11804860, 14738999]. In higher plants the presence of both pathways has been known for some time [PMID 11537482]. In bacteria, both pathways are common, and are often found side by side in the same organism [PMID 3157043]. About This Pathway In the ODC pathway putrescine is generated in a single reaction from L-ornithine by the enzyme ornithine decarboxylase. L-ornithine can be decarboxylated into putrescine for two purposes - either anabolically, for the generation of putrescine as a polyamine on its own, or as a precursor of spermidine, or catabolically, as a carbon and nitrogen source. Catabolic L-ornithine degradation is illustrated in the pathway superpathway of ornithine degradation. Enteric bacteria possess two forms of ornithine decarboxylase, a biosynthetic (or constitutive) form (for example, ornithine decarboxylase, biosynthetic), apparently present in all strains of Escherichia coli, and a biodegradative (or inducible) form (for example, ornithine decarboxylase, degradative), which is present in only some strains of Escherichia coli [PMID 3157043, 1939141]. Other organisms, such as Pseudomonas aeruginosa appear to have only a single ornithine decarboxylase, which is regulated in a complex manner to ensure proper expression for both polyamine biosynthesis and catabolism. Biosynthetic ornithine decarboxylase is inhibited by both putrescine and spermidine, and is activated by GTP and other nucleotides [PMID 4370496]. A synthetic compound, difluoromethylornithine, is a very potent mechanism-based (suicide) irreversible inhibitor of most ornithine decarboxylases, which has attracted much attention [PMID 6421528]. Interestingly, the Escherichia coli K-12 enzyme is completely immune to this inhibitor [PMID 6800359]. The formation of putrescine by the catalytic action of ornithine decarboxylase in Saccharomyces cerevisiae has been determined utilizing null mutants of the encoding gene (Δspe1) which are unable to grow but can be rescued by addition of polyamines to the growth medium [PMID 7929015, 7492339]. The regulation of the ornithine decarboxylase activity in yeast has been proposed to occur via an antizyme-like mechanism which controls the degradation of the enzyme [PMID 11535806].
